Regulon: C.cajan_35277 targets
Species: Cajanus cajan
Database: PlantRegMap
Method: promoter scan with the factor's binding motif, no further support

Genes with the motif in their promoter (1467):
C.cajan_18870, C.cajan_04067, C.cajan_01163, C.cajan_03652, C.cajan_23994, C.cajan_05809, C.cajan_05027, C.cajan_15495, C.cajan_11011, C.cajan_45818, C.cajan_07943, C.cajan_13413, C.cajan_11983, C.cajan_21616, C.cajan_36034, C.cajan_14505, C.cajan_25243, C.cajan_08999, C.cajan_38221, C.cajan_22948, C.cajan_37225, C.cajan_37433, C.cajan_12638, C.cajan_41523, C.cajan_34597,
C.cajan_45187, C.cajan_43075, C.cajan_21164, C.cajan_40785, C.cajan_24407, C.cajan_19401, C.cajan_13875, C.cajan_45889, C.cajan_16075, C.cajan_13947, C.cajan_12578, C.cajan_31915, C.cajan_15562, C.cajan_27555, C.cajan_48236, C.cajan_09590, C.cajan_09832, C.cajan_19575, C.cajan_32501, C.cajan_12613, C.cajan_26687, C.cajan_01022, C.cajan_31616, C.cajan_21393, C.cajan_08043,
C.cajan_38808, C.cajan_11660, C.cajan_27597, C.cajan_20011, C.cajan_32936, C.cajan_29538, C.cajan_10208, C.cajan_31014, C.cajan_03674, C.cajan_07891, C.cajan_07160, C.cajan_34658, C.cajan_31366, C.cajan_19068, C.cajan_38043, C.cajan_00171, C.cajan_12112, C.cajan_48680, C.cajan_08824, C.cajan_14469, C.cajan_09572, C.cajan_00047, C.cajan_40591, C.cajan_00358, C.cajan_38534,
C.cajan_40893, C.cajan_41604, C.cajan_12532, C.cajan_11044, C.cajan_19574, C.cajan_21823, C.cajan_17422, C.cajan_12214, C.cajan_29643, C.cajan_10649, C.cajan_01277, C.cajan_06199, C.cajan_34577, C.cajan_10217, C.cajan_46540, C.cajan_18115, C.cajan_32296, C.cajan_13143, C.cajan_08266, C.cajan_35350, C.cajan_02579, C.cajan_34668, C.cajan_17910, C.cajan_30782, C.cajan_13940,
C.cajan_48519, C.cajan_38927, C.cajan_34992, C.cajan_31154, C.cajan_47483, C.cajan_13411, C.cajan_09182, C.cajan_23417, C.cajan_47583, C.cajan_15267, C.cajan_37498, C.cajan_37820, C.cajan_15726, C.cajan_39136, C.cajan_46611, C.cajan_13711, C.cajan_46287, C.cajan_03077, C.cajan_42401, C.cajan_46652, C.cajan_24422, C.cajan_21389, C.cajan_06748, C.cajan_19380, C.cajan_29882,
C.cajan_28773, C.cajan_20258, C.cajan_00970, C.cajan_39739, C.cajan_18648, C.cajan_18767, C.cajan_47627, C.cajan_27937, C.cajan_23849, C.cajan_20494, C.cajan_44970, C.cajan_32844, C.cajan_31931, C.cajan_16658, C.cajan_23121, C.cajan_46912, C.cajan_28392, C.cajan_07313, C.cajan_47054, C.cajan_39687, C.cajan_06259, C.cajan_27759, C.cajan_47146, C.cajan_40351, C.cajan_47730,
C.cajan_01615, C.cajan_07222, C.cajan_46229, C.cajan_20076, C.cajan_22484, C.cajan_31099, C.cajan_28507, C.cajan_36289, C.cajan_45784, C.cajan_26985, C.cajan_03413, C.cajan_44779, C.cajan_42751, C.cajan_04208, C.cajan_47765, C.cajan_31481, C.cajan_36966, C.cajan_02413, C.cajan_10538, C.cajan_35760, C.cajan_32536, C.cajan_00404, C.cajan_13369, C.cajan_26986, C.cajan_48539,
C.cajan_03877, C.cajan_07864, C.cajan_43202, C.cajan_33301, C.cajan_05461, C.cajan_15713, C.cajan_15213, C.cajan_08008, C.cajan_32387, C.cajan_26823, C.cajan_34949, C.cajan_03161, C.cajan_06763, C.cajan_07832, C.cajan_18787, C.cajan_20398, C.cajan_25319, C.cajan_31284, C.cajan_29869, C.cajan_05616, C.cajan_23436, C.cajan_31603, C.cajan_22268, C.cajan_45575, C.cajan_45811,
C.cajan_29581, C.cajan_47318, C.cajan_43506, C.cajan_25019, C.cajan_26799, C.cajan_47268, C.cajan_04138, C.cajan_28449, C.cajan_28115, C.cajan_09494, C.cajan_16382, C.cajan_08379, C.cajan_16568, C.cajan_12137, C.cajan_04616, C.cajan_26099, C.cajan_36792, C.cajan_17894, C.cajan_13791, C.cajan_24395, C.cajan_09928, C.cajan_10703, C.cajan_02866, C.cajan_16619, C.cajan_19614,
C.cajan_35156, C.cajan_30677, C.cajan_03520, C.cajan_16904, C.cajan_16546, C.cajan_15891, C.cajan_19173, C.cajan_38966, C.cajan_20736, C.cajan_39569, C.cajan_04760, C.cajan_21313, C.cajan_15167, C.cajan_09970, C.cajan_06780, C.cajan_23509, C.cajan_12888, C.cajan_24454, C.cajan_07197, C.cajan_19755, C.cajan_38862, C.cajan_28685, C.cajan_30219, C.cajan_32168, C.cajan_38775,
C.cajan_03178, C.cajan_44525, C.cajan_37560, C.cajan_40473, C.cajan_25016, C.cajan_20315, C.cajan_26839, C.cajan_25247, C.cajan_30539, C.cajan_26081, C.cajan_41778, C.cajan_29871, C.cajan_07642, C.cajan_09242, C.cajan_00950, C.cajan_00277, C.cajan_08252, C.cajan_01519, C.cajan_09621, C.cajan_07733, C.cajan_01699, C.cajan_36387, C.cajan_29974, C.cajan_45332, C.cajan_27504,
C.cajan_16129, C.cajan_43966, C.cajan_19656, C.cajan_15956, C.cajan_38650, C.cajan_09622, C.cajan_07643, C.cajan_45621, C.cajan_26893, C.cajan_03107, C.cajan_00164, C.cajan_18319, C.cajan_23007, C.cajan_16583, C.cajan_34340, C.cajan_16566, C.cajan_33215, C.cajan_14081, C.cajan_24521, C.cajan_30127, C.cajan_39368, C.cajan_10605, C.cajan_20302, C.cajan_32479, C.cajan_03766,
C.cajan_20342, C.cajan_29410, C.cajan_03975, C.cajan_25539, C.cajan_10365, C.cajan_38317, C.cajan_34704, C.cajan_03533, C.cajan_40961, C.cajan_27048, C.cajan_23877, C.cajan_03826, C.cajan_09038, C.cajan_38877, C.cajan_24531, C.cajan_35195, C.cajan_31398, C.cajan_25760, C.cajan_12270, C.cajan_06120, C.cajan_05335, C.cajan_23110, C.cajan_29833, C.cajan_06642, C.cajan_47514,
C.cajan_38497, C.cajan_20443, C.cajan_29555, C.cajan_16081, C.cajan_08889, C.cajan_19539, C.cajan_14820, C.cajan_17093, C.cajan_32903, C.cajan_33494, C.cajan_46356, C.cajan_17708, C.cajan_16920, C.cajan_13705, C.cajan_18748, C.cajan_10789, C.cajan_06253, C.cajan_09656, C.cajan_43531, C.cajan_10054, C.cajan_09940, C.cajan_14055, C.cajan_47145, C.cajan_29266, C.cajan_04250,
C.cajan_04111, C.cajan_35363, C.cajan_07051, C.cajan_28602, C.cajan_29177, C.cajan_18702, C.cajan_05263, C.cajan_28343, C.cajan_25746, C.cajan_30529, C.cajan_03059, C.cajan_37337, C.cajan_11502, C.cajan_07462, C.cajan_13523, C.cajan_28139, C.cajan_30758, C.cajan_38335, C.cajan_11188, C.cajan_21106, C.cajan_16973, C.cajan_07716, C.cajan_40397, C.cajan_13368, C.cajan_20100,
C.cajan_19275, C.cajan_26178, C.cajan_40905, C.cajan_37281, C.cajan_48651, C.cajan_09473, C.cajan_04371, C.cajan_30984, C.cajan_27448, C.cajan_01323, C.cajan_06697, C.cajan_30906, C.cajan_00329, C.cajan_36907, C.cajan_05103, C.cajan_28239, C.cajan_00984, C.cajan_11784, C.cajan_34680, C.cajan_13182, C.cajan_08501, C.cajan_48082, C.cajan_02012, C.cajan_08111, C.cajan_22110,
C.cajan_32046, C.cajan_36299, C.cajan_29430, C.cajan_16437, C.cajan_08595, C.cajan_37149, C.cajan_42814, C.cajan_08901, C.cajan_24894, C.cajan_13751, C.cajan_32731, C.cajan_11385, C.cajan_00741, C.cajan_05145, C.cajan_41188, C.cajan_40738, C.cajan_32277, C.cajan_08876, C.cajan_19892, C.cajan_14813, C.cajan_14030, C.cajan_11633, C.cajan_32858, C.cajan_12349, C.cajan_39156,
C.cajan_03649, C.cajan_26923, C.cajan_25216, C.cajan_06723, C.cajan_38583, C.cajan_43407, C.cajan_10401, C.cajan_42441, C.cajan_12811, C.cajan_19407, C.cajan_34013, C.cajan_12352, C.cajan_25902, C.cajan_22044, C.cajan_41649, C.cajan_06787, C.cajan_09635, C.cajan_41682, C.cajan_13179, C.cajan_46609, C.cajan_20131, C.cajan_25820, C.cajan_32947, C.cajan_41189, C.cajan_18863,
C.cajan_39333, C.cajan_20606, C.cajan_11298, C.cajan_25893, C.cajan_26611, C.cajan_44165, C.cajan_12325, C.cajan_13103, C.cajan_07687, C.cajan_33659, C.cajan_24113, C.cajan_38223, C.cajan_14065, C.cajan_23533, C.cajan_35494, C.cajan_07410, C.cajan_14688, C.cajan_13873, C.cajan_48540, C.cajan_32991, C.cajan_12301, C.cajan_01154, C.cajan_19287, C.cajan_37732, C.cajan_19222,
C.cajan_09899, C.cajan_07572, C.cajan_03573, C.cajan_20473, C.cajan_17582, C.cajan_44068, C.cajan_21560, C.cajan_28853, C.cajan_07004, C.cajan_38455, C.cajan_08544, C.cajan_34003, C.cajan_40501, C.cajan_38099, C.cajan_04994, C.cajan_09735, C.cajan_44761, C.cajan_01576, C.cajan_20086, C.cajan_11598, C.cajan_34952, C.cajan_01815, C.cajan_21028, C.cajan_45878, C.cajan_28769,
C.cajan_08329, C.cajan_06350, C.cajan_27585, C.cajan_30887, C.cajan_19482, C.cajan_46591, C.cajan_01326, C.cajan_14432, C.cajan_10821, C.cajan_12036, C.cajan_28100, C.cajan_18073, C.cajan_30685, C.cajan_06793, C.cajan_23967, C.cajan_20822, C.cajan_12488, C.cajan_01817, C.cajan_39882, C.cajan_19218, C.cajan_02452, C.cajan_18812, C.cajan_12612, C.cajan_40321, C.cajan_40102,
C.cajan_24108, C.cajan_16414, C.cajan_17635, C.cajan_02765, C.cajan_28734, C.cajan_27255, C.cajan_11560, C.cajan_30066, C.cajan_04572, C.cajan_33601, C.cajan_00039, C.cajan_21601, C.cajan_40394, C.cajan_22839, C.cajan_19798, C.cajan_31454, C.cajan_44613, C.cajan_13311, C.cajan_36098, C.cajan_12337, C.cajan_17204, C.cajan_09020, C.cajan_02773, C.cajan_12076, C.cajan_42071,
C.cajan_31333, C.cajan_30203, C.cajan_36838, C.cajan_05386, C.cajan_42754, C.cajan_27301, C.cajan_31389, C.cajan_18343, C.cajan_07803, C.cajan_41815, C.cajan_18284, C.cajan_11938, C.cajan_15503, C.cajan_19499, C.cajan_37858, C.cajan_27288, C.cajan_43182, C.cajan_45106, C.cajan_29816, C.cajan_09900, C.cajan_25765, C.cajan_35495, C.cajan_00418, C.cajan_26968, C.cajan_14654,
C.cajan_42375, C.cajan_38022, C.cajan_01541, C.cajan_18781, C.cajan_05874, C.cajan_46327, C.cajan_09906, C.cajan_31496, C.cajan_01414, C.cajan_05105, C.cajan_24902, C.cajan_05123, C.cajan_46339, C.cajan_07234, C.cajan_25482, C.cajan_43150, C.cajan_02647, C.cajan_09840, C.cajan_15597, C.cajan_17137, C.cajan_23118, C.cajan_02449, C.cajan_15142, C.cajan_28829, C.cajan_18202,
C.cajan_18999, C.cajan_36873, C.cajan_14909, C.cajan_09524, C.cajan_03629, C.cajan_44429, C.cajan_12062, C.cajan_01041, C.cajan_15651, C.cajan_39256, C.cajan_13471, C.cajan_43346, C.cajan_32995, C.cajan_10148, C.cajan_07570, C.cajan_44777, C.cajan_01153, C.cajan_25499, C.cajan_09022, C.cajan_08766, C.cajan_46509, C.cajan_06022, C.cajan_45231, C.cajan_34674, C.cajan_02312,
C.cajan_20515, C.cajan_22777, C.cajan_00173, C.cajan_04424, C.cajan_04461, C.cajan_32656, C.cajan_23359, C.cajan_09626, C.cajan_02967, C.cajan_12368, C.cajan_44290, C.cajan_26761, C.cajan_18249, C.cajan_20742, C.cajan_12645, C.cajan_35411, C.cajan_12198, C.cajan_40742, C.cajan_30142, C.cajan_33170, C.cajan_16998, C.cajan_06188, C.cajan_36287, C.cajan_43637, C.cajan_47691,
C.cajan_29655, C.cajan_17674, C.cajan_16563, C.cajan_23571, C.cajan_13265, C.cajan_02595, C.cajan_32953, C.cajan_18954, C.cajan_38186, C.cajan_40282, C.cajan_20790, C.cajan_45960, C.cajan_41268, C.cajan_21588, C.cajan_39183, C.cajan_39029, C.cajan_05313, C.cajan_09592, C.cajan_29165, C.cajan_21330, C.cajan_27347, C.cajan_27765, C.cajan_33141, C.cajan_42745, C.cajan_13107,
C.cajan_06584, C.cajan_27803, C.cajan_44229, C.cajan_14411, C.cajan_37872, C.cajan_06779, C.cajan_47360, C.cajan_08089, C.cajan_27125, C.cajan_38596, C.cajan_46556, C.cajan_01791, C.cajan_11889, C.cajan_02950, C.cajan_00066, C.cajan_19418, C.cajan_23338, C.cajan_32940, C.cajan_13117, C.cajan_40013, C.cajan_16299, C.cajan_03012, C.cajan_21784, C.cajan_12799, C.cajan_12489,
C.cajan_39405, C.cajan_04116, C.cajan_07688, C.cajan_32769, C.cajan_23981, C.cajan_37015, C.cajan_06801, C.cajan_37170, C.cajan_16698, C.cajan_17357, C.cajan_34688, C.cajan_46943, C.cajan_44170, C.cajan_44366, C.cajan_26252, C.cajan_21875, C.cajan_18627, C.cajan_36068, C.cajan_39129, C.cajan_40402, C.cajan_19987, C.cajan_38312, C.cajan_05519, C.cajan_21793, C.cajan_13466,
C.cajan_31809, C.cajan_07113, C.cajan_18527, C.cajan_21858, C.cajan_48565, C.cajan_35660, C.cajan_27574, C.cajan_36626, C.cajan_17269, C.cajan_34101, C.cajan_05115, C.cajan_43606, C.cajan_21812, C.cajan_31115, C.cajan_06142, C.cajan_11093, C.cajan_27139, C.cajan_10843, C.cajan_13106, C.cajan_25643, C.cajan_01962, C.cajan_44557, C.cajan_22478, C.cajan_20150, C.cajan_24396,
C.cajan_39678, C.cajan_04274, C.cajan_18554, C.cajan_19423, C.cajan_06251, C.cajan_10348, C.cajan_26953, C.cajan_11703, C.cajan_31886, C.cajan_15350, C.cajan_42088, C.cajan_34243, C.cajan_34069, C.cajan_04310, C.cajan_25310, C.cajan_16163, C.cajan_30267, C.cajan_31423, C.cajan_28455, C.cajan_08282, C.cajan_08996, C.cajan_32308, C.cajan_05121, C.cajan_28823, C.cajan_47050,
C.cajan_32272, C.cajan_07967, C.cajan_29510, C.cajan_29022, C.cajan_28836, C.cajan_24071, C.cajan_11751, C.cajan_07378, C.cajan_22620, C.cajan_46446, C.cajan_35124, C.cajan_35881, C.cajan_10901, C.cajan_09189, C.cajan_25905, C.cajan_16560, C.cajan_21570, C.cajan_45636, C.cajan_02340, C.cajan_09826, C.cajan_47265, C.cajan_14729, C.cajan_26927, C.cajan_44031, C.cajan_33092,
C.cajan_04026, C.cajan_20421, C.cajan_46663, C.cajan_37784, C.cajan_04889, C.cajan_39450, C.cajan_41045, C.cajan_41239, C.cajan_15038, C.cajan_06256, C.cajan_32913, C.cajan_17759, C.cajan_05031, C.cajan_27629, C.cajan_43745, C.cajan_00442, C.cajan_40253, C.cajan_42337, C.cajan_36795, C.cajan_13401, C.cajan_46370, C.cajan_06562, C.cajan_26000, C.cajan_34631, C.cajan_07011,
C.cajan_30676, C.cajan_23037, C.cajan_36573, C.cajan_25584, C.cajan_23379, C.cajan_42378, C.cajan_28348, C.cajan_07966, C.cajan_39933, C.cajan_25865, C.cajan_11852, C.cajan_16479, C.cajan_34563, C.cajan_05770, C.cajan_17290, C.cajan_15312, C.cajan_12328, C.cajan_07057, C.cajan_00139, C.cajan_19463, C.cajan_09974, C.cajan_07617, C.cajan_09918, C.cajan_38094, C.cajan_39495,
C.cajan_39893, C.cajan_02643, C.cajan_04048, C.cajan_31701, C.cajan_24829, C.cajan_24067, C.cajan_25414, C.cajan_31790, C.cajan_05658, C.cajan_09780, C.cajan_15780, C.cajan_03548, C.cajan_07055, C.cajan_31139, C.cajan_37850, C.cajan_32118, C.cajan_21202, C.cajan_23146, C.cajan_23449, C.cajan_38235, C.cajan_37671, C.cajan_14323, C.cajan_17068, C.cajan_01456, C.cajan_11843,
C.cajan_34382, C.cajan_30226, C.cajan_11140, C.cajan_17426, C.cajan_16649, C.cajan_19907, C.cajan_28412, C.cajan_39950, C.cajan_06364, C.cajan_25651, C.cajan_39851, C.cajan_06134, C.cajan_45242, C.cajan_20508, C.cajan_04618, C.cajan_15491, C.cajan_28933, C.cajan_09205, C.cajan_27515, C.cajan_02027, C.cajan_06481, C.cajan_28908, C.cajan_25324, C.cajan_43533, C.cajan_26661,
C.cajan_46772, C.cajan_41955, C.cajan_42975, C.cajan_15136, C.cajan_01462, C.cajan_23520, C.cajan_22900, C.cajan_47077, C.cajan_37006, C.cajan_03470, C.cajan_06068, C.cajan_36457, C.cajan_45645, C.cajan_45553, C.cajan_22532, C.cajan_43385, C.cajan_08067, C.cajan_20765, C.cajan_24791, C.cajan_14144, C.cajan_31550, C.cajan_30551, C.cajan_06939, C.cajan_17556, C.cajan_26471,
C.cajan_06982, C.cajan_32799, C.cajan_39186, C.cajan_42803, C.cajan_24252, C.cajan_35240, C.cajan_32988, C.cajan_12601, C.cajan_04108, C.cajan_32734, C.cajan_13483, C.cajan_01415, C.cajan_47733, C.cajan_07328, C.cajan_09195, C.cajan_37699, C.cajan_09757, C.cajan_30726, C.cajan_43406, C.cajan_19790, C.cajan_23704, C.cajan_11500, C.cajan_29814, C.cajan_44601, C.cajan_20647,
C.cajan_37901, C.cajan_42065, C.cajan_44287, C.cajan_05371, C.cajan_23036, C.cajan_15908, C.cajan_35676, C.cajan_40551, C.cajan_42335, C.cajan_39619, C.cajan_13272, C.cajan_03411, C.cajan_44717, C.cajan_27016, C.cajan_44489, C.cajan_21089, C.cajan_04704, C.cajan_09737, C.cajan_01599, C.cajan_48441, C.cajan_35054, C.cajan_40411, C.cajan_13160, C.cajan_36823, C.cajan_01459,
C.cajan_37689, C.cajan_32384, C.cajan_28732, C.cajan_10072, C.cajan_18941, C.cajan_23145, C.cajan_27390, C.cajan_30548, C.cajan_12924, C.cajan_13101, C.cajan_26479, C.cajan_15226, C.cajan_12726, C.cajan_20990, C.cajan_26258, C.cajan_39557, C.cajan_11217, C.cajan_30384, C.cajan_09620, C.cajan_32824, C.cajan_09507, C.cajan_11420, C.cajan_42756, C.cajan_36574, C.cajan_18736,
C.cajan_24310, C.cajan_17698, C.cajan_45071, C.cajan_47133, C.cajan_31651, C.cajan_16555, C.cajan_06928, C.cajan_17211, C.cajan_33590, C.cajan_24514, C.cajan_47074, C.cajan_31221, C.cajan_31850, C.cajan_21123, C.cajan_04136, C.cajan_02293, C.cajan_38571, C.cajan_42719, C.cajan_43978, C.cajan_22449, C.cajan_15932, C.cajan_35278, C.cajan_21458, C.cajan_24652, C.cajan_02341,
C.cajan_11163, C.cajan_06906, C.cajan_41887, C.cajan_01303, C.cajan_31951, C.cajan_18226, C.cajan_07124, C.cajan_30806, C.cajan_22931, C.cajan_44651, C.cajan_04757, C.cajan_46971, C.cajan_24104, C.cajan_46445, C.cajan_33424, C.cajan_30364, C.cajan_39219, C.cajan_15143, C.cajan_08198, C.cajan_41462, C.cajan_08299, C.cajan_06527, C.cajan_36127, C.cajan_04737, C.cajan_47702,
C.cajan_10511, C.cajan_43235, C.cajan_06964, C.cajan_07511, C.cajan_18253, C.cajan_30661, C.cajan_06566, C.cajan_13902, C.cajan_23026, C.cajan_16269, C.cajan_47924, C.cajan_18237, C.cajan_00570, C.cajan_19332, C.cajan_12717, C.cajan_28334, C.cajan_26886, C.cajan_05271, C.cajan_12348, C.cajan_38304, C.cajan_25509, C.cajan_12815, C.cajan_34798, C.cajan_23625, C.cajan_06215,
C.cajan_14600, C.cajan_07740, C.cajan_03525, C.cajan_37354, C.cajan_31394, C.cajan_42086, C.cajan_33926, C.cajan_28730, C.cajan_18871, C.cajan_00375, C.cajan_11160, C.cajan_22142, C.cajan_41048, C.cajan_24882, C.cajan_06501, C.cajan_00129, C.cajan_03577, C.cajan_19041, C.cajan_02797, C.cajan_13839, C.cajan_34040, C.cajan_03750, C.cajan_42570, C.cajan_08448, C.cajan_37260,
C.cajan_20664, C.cajan_22349, C.cajan_29771, C.cajan_20335, C.cajan_26948, C.cajan_12767, C.cajan_29420, C.cajan_29848, C.cajan_11256, C.cajan_14613, C.cajan_03962, C.cajan_37758, C.cajan_19172, C.cajan_26255, C.cajan_25026, C.cajan_25411, C.cajan_07094, C.cajan_08430, C.cajan_10902, C.cajan_17065, C.cajan_15186, C.cajan_15500, C.cajan_39568, C.cajan_11617, C.cajan_46504,
C.cajan_45688, C.cajan_09791, C.cajan_25699, C.cajan_07731, C.cajan_27522, C.cajan_17001, C.cajan_17751, C.cajan_07409, C.cajan_35473, C.cajan_19885, C.cajan_13595, C.cajan_09232, C.cajan_01031, C.cajan_30610, C.cajan_04921, C.cajan_03208, C.cajan_28451, C.cajan_25493, C.cajan_32011, C.cajan_39366, C.cajan_43166, C.cajan_44763, C.cajan_28635, C.cajan_46285, C.cajan_18472,
C.cajan_15573, C.cajan_42480, C.cajan_05288, C.cajan_42794, C.cajan_04240, C.cajan_09206, C.cajan_24672, C.cajan_31075, C.cajan_05687, C.cajan_26567, C.cajan_22005, C.cajan_24313, C.cajan_28489, C.cajan_09573, C.cajan_28476, C.cajan_25288, C.cajan_06349, C.cajan_09659, C.cajan_29269, C.cajan_44154, C.cajan_42063, C.cajan_01046, C.cajan_29321, C.cajan_07205, C.cajan_34790,
C.cajan_02061, C.cajan_39922, C.cajan_16066, C.cajan_17425, C.cajan_05462, C.cajan_03979, C.cajan_04006, C.cajan_31161, C.cajan_09938, C.cajan_11113, C.cajan_03669, C.cajan_11678, C.cajan_38619, C.cajan_16061, C.cajan_07916, C.cajan_30511, C.cajan_36955, C.cajan_40602, C.cajan_47211, C.cajan_44772, C.cajan_34654, C.cajan_29820, C.cajan_31042, C.cajan_03135, C.cajan_18007,
C.cajan_27582, C.cajan_16465, C.cajan_09294, C.cajan_42834, C.cajan_25908, C.cajan_16092, C.cajan_20866, C.cajan_43445, C.cajan_29611, C.cajan_41171, C.cajan_34209, C.cajan_34342, C.cajan_04409, C.cajan_27120, C.cajan_32478, C.cajan_07242, C.cajan_02944, C.cajan_45593, C.cajan_09815, C.cajan_31213, C.cajan_08481, C.cajan_36351, C.cajan_38878, C.cajan_16574, C.cajan_43170,
C.cajan_41797, C.cajan_44357, C.cajan_39542, C.cajan_29281, C.cajan_07289, C.cajan_34904, C.cajan_41803, C.cajan_35622, C.cajan_07122, C.cajan_19082, C.cajan_43410, C.cajan_06840, C.cajan_31995, C.cajan_25842, C.cajan_32053, C.cajan_18473, C.cajan_16044, C.cajan_05793, C.cajan_39724, C.cajan_17664, C.cajan_18962, C.cajan_06197, C.cajan_27922, C.cajan_11026, C.cajan_25478,
C.cajan_03723, C.cajan_16966, C.cajan_39998, C.cajan_06151, C.cajan_12356, C.cajan_12897, C.cajan_01204, C.cajan_38955, C.cajan_20328, C.cajan_21626, C.cajan_08082, C.cajan_17705, C.cajan_48435, C.cajan_17511, C.cajan_17742, C.cajan_11928, C.cajan_29042, C.cajan_14465, C.cajan_31041, C.cajan_07425, C.cajan_23324, C.cajan_10846, C.cajan_28428, C.cajan_01746, C.cajan_31656,
C.cajan_09822, C.cajan_11661, C.cajan_34118, C.cajan_08486, C.cajan_25242, C.cajan_22661, C.cajan_10169, C.cajan_28910, C.cajan_01771, C.cajan_33783, C.cajan_23292, C.cajan_37051, C.cajan_03986, C.cajan_22383, C.cajan_22954, C.cajan_01727, C.cajan_22189, C.cajan_29713, C.cajan_23681, C.cajan_16830, C.cajan_45632, C.cajan_44628, C.cajan_19346, C.cajan_15582, C.cajan_00871,
C.cajan_14728, C.cajan_15067, C.cajan_05920, C.cajan_17935, C.cajan_23210, C.cajan_21834, C.cajan_08016, C.cajan_40608, C.cajan_15564, C.cajan_34905, C.cajan_14376, C.cajan_05642, C.cajan_01051, C.cajan_18595, C.cajan_19489, C.cajan_14485, C.cajan_39587, C.cajan_20487, C.cajan_21253, C.cajan_11537, C.cajan_39529, C.cajan_07225, C.cajan_00051, C.cajan_02598, C.cajan_04860,
C.cajan_03694, C.cajan_03088, C.cajan_08579, C.cajan_11442, C.cajan_19378, C.cajan_17407, C.cajan_37846, C.cajan_00323, C.cajan_22557, C.cajan_44743, C.cajan_31796, C.cajan_28913, C.cajan_19434, C.cajan_26405, C.cajan_29532, C.cajan_00808, C.cajan_30597, C.cajan_41038, C.cajan_37195, C.cajan_47857, C.cajan_09488, C.cajan_04872, C.cajan_44856, C.cajan_43609, C.cajan_35997,
C.cajan_15518, C.cajan_25611, C.cajan_34550, C.cajan_13604, C.cajan_20205, C.cajan_22519, C.cajan_09742, C.cajan_24016, C.cajan_25645, C.cajan_07478, C.cajan_33195, C.cajan_41578, C.cajan_21156, C.cajan_32077, C.cajan_37262, C.cajan_31923, C.cajan_30706, C.cajan_03476, C.cajan_41448, C.cajan_09713, C.cajan_00152, C.cajan_44037, C.cajan_01748, C.cajan_11535, C.cajan_12224,
C.cajan_21856, C.cajan_48629, C.cajan_27615, C.cajan_21252, C.cajan_05243, C.cajan_03940, C.cajan_38885, C.cajan_13246, C.cajan_25593, C.cajan_14782, C.cajan_42648, C.cajan_27725, C.cajan_40101, C.cajan_21434, C.cajan_09014, C.cajan_25714, C.cajan_26133, C.cajan_21846, C.cajan_36650, C.cajan_13661, C.cajan_09114, C.cajan_41436, C.cajan_25038, C.cajan_36094, C.cajan_39111,
C.cajan_36017, C.cajan_16506, C.cajan_20199, C.cajan_45002, C.cajan_00880, C.cajan_19864, C.cajan_10635, C.cajan_04418, C.cajan_27694, C.cajan_20545, C.cajan_22347, C.cajan_42506, C.cajan_05014, C.cajan_25220, C.cajan_13913, C.cajan_04004, C.cajan_04046, C.cajan_46587, C.cajan_40496, C.cajan_02905, C.cajan_47590, C.cajan_21158, C.cajan_24757, C.cajan_11125, C.cajan_13935,
C.cajan_33920, C.cajan_20897, C.cajan_22312, C.cajan_38551, C.cajan_08072, C.cajan_30606, C.cajan_31638, C.cajan_30347, C.cajan_25725, C.cajan_11426, C.cajan_04846, C.cajan_18190, C.cajan_15600, C.cajan_11853, C.cajan_30568, C.cajan_45978, C.cajan_11652, C.cajan_05847, C.cajan_17213, C.cajan_47847, C.cajan_19687, C.cajan_37731, C.cajan_11159, C.cajan_17106, C.cajan_31659,
C.cajan_26096, C.cajan_06072, C.cajan_23420, C.cajan_09069, C.cajan_00174, C.cajan_22765, C.cajan_32783, C.cajan_27266, C.cajan_17050, C.cajan_05265, C.cajan_41593, C.cajan_09008, C.cajan_36254, C.cajan_03611, C.cajan_35046, C.cajan_29490, C.cajan_00561
